Organism: Methanospirillum hungatei JF-1. Proteins placed by automatic annotation (unreviewed entries).

Sub-pathway: GMP from XMP (L-Gln route)
Step 1 of 1: GMP synthase (glutamine-hydrolyzing) (EC 6.3.5.2). Genes: guaAB (Mhun_2527, Q2FSE7)
  XMP + L-glutamine + ATP + H2O = GMP + L-glutamate + AMP + diphosphate + 2 H(+) [RHEA:11680]

Pathway: GMP biosynthesis (purine metabolism) in Methanospirillum hungatei JF-1.
